Protein lipoylation via endogenous pathway in Termitidicoccus mucosus

Class: Protein modification. Proteins placed by automatic annotation (unreviewed entries).

Sub-pathway: protein N(6)-(lipoyl)lysine from octanoyl-[acyl-carrier-protein]
Step 1 of 2: lipoyl(octanoyl) transferase (EC 2.3.1.181). Genes: lipB (AW736_16055, A0A178IHW8)
  octanoyl-[ACP] + L-lysyl-[protein] = N(6)-octanoyl-L-lysyl-[protein] + holo-[ACP] + H(+) [RHEA:17665]
Step 2 of 2: lipoyl synthase (EC 2.8.1.8). Genes: lipA (AW736_16060, A0A178IF20)
  [[Fe-S] cluster scaffold protein carrying a second [4Fe-4S](2+) cluster] + N(6)-octanoyl-L-lysyl-[protein] + 2 oxidized [2Fe-2S]-[ferredoxin] + 2 S-adenosyl-L-methionine + 4 H(+) = [[Fe-S] cluster scaffold protein] + N(6)-[(R)-dihydrolipoyl]-L-lysyl-[protein] + 4 Fe(3+) + 2 hydrogen sulfide + 2 5'-deoxyadenosine + 2 L-methionine + 2 reduced [2Fe-2S]-[ferredoxin] [RHEA:16585]
